Sulfur metabolism - Hydrogenophaga crocea
KEGG pathway hcz00920
Organism: Hydrogenophaga crocea (Prokaryotes > Bacteria > Betaproteobacteria > Hydrogenophaga)
Derived from the reference map by orthology, which does not show that the pathway is active here.
Class: Metabolism > Energy metabolism

[Assimilatory sulfate reduction, sulfate => H2S (module M00176, partly present)]
(1) Sulfate <=> Adenylyl sulfate. ATP + Sulfate <=> Diphosphate + Adenylyl sulfate (R00529, EC 2.7.7.4). Catalysed by sulfate adenylyltransferase subunit 1: G9Q37_08310; sulfate adenylyltransferase subunit 2: cysD (G9Q37_08305).
(2) Adenylyl sulfate => 3'-Phosphoadenylyl sulfate. Reaction R00509. No gene is listed for this step.
(3) 3'-Phosphoadenylyl sulfate => Sulfite. Thioredoxin + 3'-Phosphoadenylyl sulfate <=> Thioredoxin disulfide + Sulfite + Adenosine 3',5'-bisphosphate (R02021, EC 1.8.4.8). Catalysed by phosphoadenosine phosphosulfate reductase: G9Q37_08300.
(4) Sulfite <=> Hydrogen sulfide. Hydrogen sulfide + 3 NADP+ + 3 H2O <=> Sulfite + 3 NADPH + 3 H+ (R00858, EC 1.8.1.2). Catalysed by sulfite reductase (NADPH) flavoprotein alpha-component: G9Q37_09460; sulfite reductase (NADPH) hemoprotein beta-component: G9Q37_08290.

[Dimethylsulfoniopropionate (DMSP) degradation, demethylation pathway, DMSP => methanethiol (module M00990, partly present)]
(1) S,S-Dimethyl-beta-propiothetin => 3-(Methylthio)propanoate. Reaction R10333. No gene is listed for this step.
(2) 3-(Methylthio)propanoate => 3-(Methylthio)propanoyl-CoA. ATP + 3-(Methylthio)propanoate + CoA <=> AMP + Diphosphate + 3-(Methylthio)propanoyl-CoA (R10820, EC 6.2.1.44). Catalysed by 3-(methylthio)propionyl---CoA ligase: G9Q37_05035, G9Q37_07730.
(3) 3-(Methylthio)propanoyl-CoA => 3-(Methylthio)acryloyl-CoA. 3-(Methylthio)propanoyl-CoA + Acceptor <=> 3-(Methylthio)acryloyl-CoA + Reduced acceptor (R11130, EC 1.3.99.41). Catalysed by 3-(methylsulfanyl)propanoyl-CoA dehydrogenase: G9Q37_10455, G9Q37_13120.
(4) 3-(Methylthio)acryloyl-CoA => Methanethiol + Acetaldehyde. 3-(Methylthio)acryloyl-CoA + 2 H2O <=> Acetaldehyde + Methanethiol + CoA + CO2 (R10936, EC 4.2.1.155). Catalysed by (methylthio)acryloyl-CoA hydratase: G9Q37_03380.

[Further reactions]
* L-Serine => O-Acetyl-L-serine. L-Serine + Acetyl-CoA <=> O-Acetyl-L-serine + CoA (R00586, EC 2.3.1.30). Catalysed by serine O-acetyltransferase: cysE (G9Q37_03005).
* Thiosulfate => Sulfate. Thiosulfate + 5 H2O + 8 Ferricytochrome c <=> 2 Sulfate + 8 Ferrocytochrome c + 10 H+ (R10151). Catalysed by L-cysteine S-thiosulfotransferase: soxA (G9Q37_01530); L-cysteine S-thiosulfotransferase: soxX (G9Q37_01535); S-sulfosulfanyl-L-cysteine sulfohydrolase: soxB (G9Q37_01540); sulfane dehydrogenase subunit SoxC: soxC (G9Q37_01510); sulfur-oxidizing protein SoxY: soxY (G9Q37_01520), G9Q37_03535; sulfur-oxidizing protein SoxZ: soxZ (G9Q37_01525); S-disulfanyl-L-cysteine oxidoreductase SoxD: G9Q37_01515.
* Hydrogen sulfide => Sulfur. Hydrogen sulfide + 2 Ferricytochrome c <=> Sulfur + 2 Ferrocytochrome c + 2 H+ (R09499, EC 1.8.2.3). Catalysed by sulfide dehydrogenase [flavocytochrome c] flavoprotein chain: G9Q37_01500, G9Q37_18050; cytochrome subunit of sulfide dehydrogenase: G9Q37_01505, G9Q37_18055.
* O-Succinyl-L-homoserine + Hydrogen sulfide => Succinate + L-Homocysteine. O-Succinyl-L-homoserine + Hydrogen sulfide <=> L-Homocysteine + Succinate (R01288, EC 2.5.1.-). Catalysed by O-succinylhomoserine sulfhydrylase: G9Q37_01765.
* Thiosulfate => Sulfite. Thiosulfate + Cyanide ion <=> Sulfite + Thiocyanate (R01931, EC 2.8.1.1). Catalysed by thiosulfate/3-mercaptopyruvate sulfurtransferase: G9Q37_10660, G9Q37_17845.
* L-Homoserine => O-Succinyl-L-homoserine. Succinyl-CoA + L-Homoserine <=> CoA + O-Succinyl-L-homoserine (R01777, EC 2.3.1.46). Catalysed by homoserine O-acetyltransferase/O-succinyltransferase: G9Q37_17080.
* Alkanesulfonate => Sulfite. Alkanesulfonate + Reduced FMN + Oxygen <=> Aldehyde + FMN + Sulfite + H2O (R07210, EC 1.14.14.5). Catalysed by FMN reductase: ssuE (G9Q37_18110); alkanesulfonate monooxygenase: ssuD (G9Q37_18095).
* Methanesulfonic acid => Sulfite. Methanesulfonic acid + Reduced FMN + Oxygen <=> FMN + Sulfite + H2O + Formaldehyde (R10206, EC 1.14.14.34, 1.14.14.5). Catalysed by FMN reductase: ssuE; alkanesulfonate monooxygenase: ssuD.

[Other genes on the map]
* G9Q37_17990: sulfate ABC transporter substrate-binding protein [K02048]
* G9Q37_18115: sulfate ABC transporter substrate-binding protein [K23163]
* cysT (G9Q37_17985): sulfate ABC transporter permease subunit CysT [K02046]
* cysW (G9Q37_17980): sulfate ABC transporter permease subunit CysW [K02047]
* G9Q37_17975: sulfate ABC transporter ATP-binding protein [K02045; EC 7.3.2.3]
* G9Q37_07855: ABC transporter substrate-binding protein [K15553]
* G9Q37_16205: ABC transporter substrate-binding protein [K15553]
* G9Q37_18085: aliphatic sulfonate ABC transporter substrate-binding protein [K15553]
* G9Q37_18100: sulfonate ABC transporter substrate-binding protein [K15553]
* G9Q37_16215: ABC transporter permease [K15554]
* ssuC (G9Q37_18090): aliphatic sulfonate ABC transporter permease SsuC [K15554]
* G9Q37_16210: ABC transporter ATP-binding protein [K15555; EC 7.6.2.14]
* G9Q37_18030: ABC transporter ATP-binding protein [K15555; EC 7.6.2.14]
* G9Q37_18080: ATP-binding cassette domain-containing protein [K15555; EC 7.6.2.14]

[Modules complete in this genome]
* Sulfur oxidation, SOX system, thiosulfate => sulfate (M00595)
* Sulfide oxidation, sulfide => sulfur (M00985)
